A KEGG organism pathway
Organism: Streptococcus anginosus SA1 (Prokaryotes > Bacteria > Bacilli > Streptococcus)
Genes are placed on KEGG's reference pathway by orthology. The organism may not use every step.

[Reaction sequence 1 (genes listed for only part of it)]
Step 1: Malonyl-[acyl-carrier protein] => Malonyl-[acp] methyl ester. Reaction R09543. No gene is listed for this step.
Step 2: Malonyl-[acp] methyl ester => 3-Ketoglutaryl-[acp] methyl ester. Malonyl-[acp] methyl ester + Malonyl-[acyl-carrier protein] <=> 3-Ketoglutaryl-[acp] methyl ester + CO2 + Acyl-carrier protein (R10115, EC 2.3.1.179). Catalysed by 3-oxoacyl-[acyl-carrier-protein] synthase II: DK43_08725.
Step 3: 3-Ketoglutaryl-[acp] methyl ester => 3-Hydroxyglutaryl-[acp] methyl ester. 3-Ketoglutaryl-[acp] methyl ester + NADPH + H+ <=> 3-Hydroxyglutaryl-[acp] methyl ester + NADP+ (R10116, EC 1.1.1.100). Catalysed by 3-oxoacyl-[acyl-carrier protein] reductase: fabG (DK43_07550), DK43_08730.
Step 4: 3-Hydroxyglutaryl-[acp] methyl ester => Enoylglutaryl-[acp] methyl ester. 3-Hydroxyglutaryl-[acp] methyl ester <=> Enoylglutaryl-[acp] methyl ester + H2O (R10117, EC 4.2.1.59). Catalysed by 3-hydroxyacyl-[acyl-carrier-protein] dehydratase: DK43_08715.
Step 5: Enoylglutaryl-[acp] methyl ester => Glutaryl-[acp] methyl ester. Reaction R10118. No gene is listed for this step.
Step 6: Glutaryl-[acp] methyl ester => 3-Ketopimeloyl-[acp] methyl ester. Glutaryl-[acp] methyl ester + Malonyl-[acyl-carrier protein] <=> 3-Ketopimeloyl-[acp] methyl ester + CO2 + Acyl-carrier protein (R10119, EC 2.3.1.179). Catalysed by 3-oxoacyl-[acyl-carrier-protein] synthase II: DK43_08725.
Step 7: 3-Ketopimeloyl-[acp] methyl ester => 3-Hydroxypimeloyl-[acp] methyl ester. 3-Ketopimeloyl-[acp] methyl ester + NADPH + H+ <=> 3-Hydroxypimeloyl-[acp] methyl ester + NADP+ (R10120, EC 1.1.1.100). Catalysed by 3-oxoacyl-[acyl-carrier protein] reductase: fabG, DK43_08730.
Step 8: 3-Hydroxypimeloyl-[acp] methyl ester => Enoylpimeloyl-[acp] methyl ester. 3-Hydroxypimeloyl-[acp] methyl ester <=> Enoylpimeloyl-[acp] methyl ester + H2O (R10121, EC 4.2.1.59). Catalysed by 3-hydroxyacyl-[acyl-carrier-protein] dehydratase: DK43_08715.
Step 9: Enoylpimeloyl-[acp] methyl ester => Pimeloyl-[acyl-carrier protein] methyl ester. Reaction R10122. No gene is listed for this step.
Step 10: Pimeloyl-[acyl-carrier protein] methyl ester => Pimeloyl-[acyl-carrier protein]. Reaction R09725. No gene is listed for this step.

[Further reactions]
* Biotin => Biotinyl-5'-AMP. ATP + Biotin <=> Diphosphate + Biotinyl-5'-AMP (R01074, EC 6.3.4.15). Catalysed by BirA family transcriptional regulator, biotin operon repressor / biotin---[acetyl-CoA-carboxylase] ligase: DK43_04980.
* Biotinyl-5'-AMP => Holo-[carboxylase]. Biotinyl-5'-AMP + Apo-[carboxylase] <=> AMP + Holo-[carboxylase] (R05145, EC 6.3.4.15). Catalysed by BirA family transcriptional regulator, biotin operon repressor / biotin---[acetyl-CoA-carboxylase] ligase: DK43_04980.

The pathway described above: Biotin metabolism - Streptococcus anginosus SA1
KEGG pathway sans00780
Class: Metabolism > Metabolism of cofactors and vitamins
